A KEGG organism pathway
Organism: Leptospira tipperaryensis (Prokaryotes > Bacteria > Spirochaetota > Leptospira)
Genes are placed on KEGG's reference pathway by orthology. The organism may not use every step.

[Reactions]
  3-Cyano-L-alanine => gamma-Glutamyl-beta-cyanoalanine. 3-Cyano-L-alanine + L-Glutamate <=> gamma-Glutamyl-beta-cyanoalanine + H2O (R03970, EC 2.3.2.2). Catalysed by gamma-glutamyltranspeptidase / glutathione hydrolase: A0128_09060, A0128_18415.
  3-Aminopropiononitrile => gamma-Glutamyl-beta-aminopropiononitrile. 3-Aminopropiononitrile + L-Glutamate <=> gamma-Glutamyl-beta-aminopropiononitrile + H2O (R03971, EC 2.3.2.2). Catalysed by gamma-glutamyltranspeptidase / glutathione hydrolase: A0128_09060, A0128_18415.
  Glycine <=> L-Serine. 5,10-Methylenetetrahydrofolate + Glycine + H2O <=> Tetrahydrofolate + L-Serine (R00945, EC 2.1.2.1). Catalysed by glycine hydroxymethyltransferase: glyA (A0128_05445).

The pathway described above: Cyanoamino acid metabolism - Leptospira tipperaryensis
KEGG pathway laj00460
Class: Metabolism > Metabolism of other amino acids
